MapMan bin: RNA processing > organelle machinery > pre-mRNA splicing > plastidial RNA splicing > group-II intron splicing > ribonuclease (RNC1)
Species: Malus domestica
Database: MapMan bin assignment (PLAZA 5.0)
Identifier: 16.11.4.1.1.2
Parent bin: RNA processing > organelle machinery > pre-mRNA splicing > plastidial RNA splicing > group-II intron splicing

Genes assigned to this bin (1):
- MD15G1293700
